Vesicle trafficking > exocytic trafficking > exocytosis regulation > regulatory protein (NERD1)
Arabidopsis thaliana, MapMan bin assignment (PLAZA 5.0)

Identifier: 22.5.2.3
Parent bin: Vesicle trafficking > exocytic trafficking > exocytosis regulation

Genes assigned to this bin (1):
- AT3G51050 (FG-GAP repeat-containing protein)
